Organism: Chinchilla lanigera
Source: Rat Genome Database Pathway Ontology annotations
Evidence codes: ISO sequence orthology

Genes annotated directly: ISO from SMPDB (17):
Amdhd2, Chit1, Cmas, Gfpt1, Gne, Gnpda1, Gnpnat1, Hexa, Hk1, Nagk, Nanp, Nans, Npl, Pgm3, Renbp, Slc17a5, Uap1

Pathway: Tay-Sachs disease pathway
There are several forms of Tay-Sachs disease resulting from mutations in the lysosomal hexosaminidase A enzyme. The accumulation of gangliosides in nerve cells leads to loss of mental and physical abilities, neurodegeneration and eventually death.
Identifier: PW:0001631
Synonyms: hexosaminidase A deficiency pathway
Parent terms: is a brain disease pathway; is a nervous system lysosomal storage disease pathway
